CDP-diacylglycerol biosynthesis in Pseudodesulfovibrio hydrargyri

Class: Phospholipid metabolism. Proteins placed by automatic annotation (unreviewed entries).

Sub-pathway: CDP-diacylglycerol from sn-glycerol 3-phosphate
Step 2 of 3: 1-acylglycerol-3-phosphate O-acyltransferase (EC 2.3.1.51). Genes: plsC (BerOc1_03268, A0A1J5MXR1)
  a 1-acyl-sn-glycero-3-phosphate + an acyl-CoA = a 1,2-diacyl-sn-glycero-3-phosphate + CoA [RHEA:19709]
Step 3 of 3: phosphatidate cytidylyltransferase (EC 2.7.7.41). Genes: cdsA (BerOc1_03255, A0A1J5NHY8)
  a 1,2-diacyl-sn-glycero-3-phosphate + CTP + H(+) = a CDP-1,2-diacyl-sn-glycerol + diphosphate [RHEA:16229]
